Organism: Oryza alta
Source: MapMan bin assignment (PLAZA 5.0)

Genes assigned to this bin (2):
- GWHGAZTO061505
- GWHGAZTO009181

MapMan bin: RNA biosynthesis > RNA polymerase II-dependent transcription > transcription initiation > SNAP snRNA transcription factor complex > component SNAPC1
Identifier: 15.3.3.7.1
Parent bin: RNA biosynthesis > RNA polymerase II-dependent transcription > transcription initiation > SNAP snRNA transcription factor complex
